ABA biosynthesis and mediated signaling

Organism: Capsella rubella
Source: Plant Reactome R-CRU-3899368

Inferred computationally, by protein orthology, from the curated rice pathway; names of forms and residue numbers follow that pathway's proteins.

Parent pathway: Hormone signaling, transport, and metabolism
Contains the pathways:
- Abscisic acid biosynthesis
- Abscisic acid (ABA) mediated signaling

Participating genes (sub-pathways included) (27): Carubv10000046m, Carubv10000785m, Carubv10004269m, Carubv10004852m, Carubv10005110m, Carubv10006410m, Carubv10006526m, Carubv10006815m, Carubv10008647m, Carubv10008949m, Carubv10009389m, Carubv10009938m, Carubv10011163m, Carubv10011981m, Carubv10013279m, Carubv10016651m, Carubv10016677m, Carubv10017507m, Carubv10019573m, Carubv10019983m, Carubv10019990m, Carubv10020401m, Carubv10020493m, Carubv10022080m, Carubv10022516m, Carubv10026433m, Carubv10027805m